Glycerophospholipid metabolism in Bifidobacterium psychraerophilum

Class: Membrane lipid metabolism. Proteins placed by automatic annotation (unreviewed entries).

Member: glycerol-3-phosphate dehydrogenase [NAD(P)(+)] (EC 1.1.1.94); glycerol-3-phosphate dehydrogenase (NAD(+)) (EC 1.1.1.8). Genes: gpsA (BPSY_0100, A0A087CLS2)
  sn-glycerol 3-phosphate + NAD(+) = dihydroxyacetone phosphate + NADH + H(+) [RHEA:11092]
  sn-glycerol 3-phosphate + NADP(+) = dihydroxyacetone phosphate + NADPH + H(+) [RHEA:11096]
